Anaplerotic Reactions in Flavisolibacter ginsengisoli DSM 18119
Subsystem of EMBL GEMs Flavisolibacter ginsengisoli DSM 18119, a genome-scale metabolic model of Flavisolibacter ginsengisoli DSM 18119. It holds 6 reactions and 6 genes.
The model file names no subsystems; reactions are grouped by the subsystem or pathway that their identifiers have in BiGG, VMH, KEGG or MetaCyc, so a group may be only a fragment of its pathway.

- L-Malate + NAD+ -> CO2 + NADH + Pyruvate in the cytosol. Malic enzyme (NAD) (EC 1.1.1.39), encoded by WP_072833606.1.
- L-Malate + NADP+ -> CO2 + NADPH + Pyruvate in the cytosol. Malic enzyme (NADP) (EC 1.1.1.40), encoded by WP_072833606.1 or WP_072836923.1.
- H2O + Diphosphate -> H+ + 2 Phosphate in the cytosol. Inorganic diphosphatase (EC 3.6.1.1), encoded by WP_072834660.1 or WP_072836880.1.
- H2O + Inorganic triphosphate -> H+ + Phosphate + Diphosphate in the cytosol. Inorganic triphosphatase (EC 3.6.1.25), encoded by WP_072834660.1 or WP_072836880.1.
- CO2 + H2O + Phosphoenolpyruvate -> H+ + Oxaloacetate + Phosphate in the cytosol. Phosphoenolpyruvate carboxylase (EC 4.1.1.31), encoded by WP_072833240.1.
- ATP + Oxaloacetate -> ADP + CO2 + Phosphoenolpyruvate in the cytosol. Phosphoenolpyruvate carboxykinase (EC 4.1.1.49), encoded by WP_072836183.1.